MapMan bin: Protein biosynthesis > aminoacyl-tRNA synthetase activities > alanine-tRNA ligase
Species: Chenopodium quinoa
Database: MapMan bin assignment (MapMan store resource 546)
Identifier: 17.2.1
Parent bin: Protein biosynthesis > aminoacyl-tRNA synthetase activities

Genes assigned to this bin (6):
- aur62009961-ra
- aur62012953-ra
- aur62015043-ra
- aur62017503-ra
- aur62028574-ra
- aur62033529-ra
